Glycine, serine, alanine, and threonine metabolism in Pontibacter korlensis X14 1T
Subsystem of EMBL GEMs Pontibacter korlensis X14 1T, a genome-scale metabolic model of Pontibacter korlensis X14 1T. It holds 4 reactions and 3 genes.
The model file names no subsystems; reactions are grouped by the subsystem or pathway that their identifiers have in BiGG, VMH, KEGG or MetaCyc, so a group may be only a fragment of its pathway.

1. Glycine C acetyltransferase  irreversible (GLYATi), EC 2.3.1.37
   L-2-Amino-3-oxobutanoate + CoA → Acetyl-CoA + Glycine  (cytosol)
   Genes: WP_046309533.1

2. HSDx, EC 1.1.1.3
   L-Homoserine + NAD+ ⇌ L-Aspartate 4-semialdehyde + H+ + NADH  (cytosol)
   Genes: WP_046311217.1

3. L-allo-Threonine Aldolase (THRA2i), EC 4.1.2.5
   L-Allo-threonine → Acetaldehyde + Glycine  (cytosol)
   Genes: WP_046309726.1

4. Threonine aldolase (THRAi), EC 4.1.2.5
   L-Threonine → Acetaldehyde + Glycine  (cytosol)
   Genes: WP_046309726.1

Genes: WP_046309533.1, WP_046311217.1, WP_046309726.1